MapMan bin: Cellular respiration > glycolysis > methylglyoxal degradation > lactoyl-glutathione lyase (GLX1)
Species: Oryza sativa ssp. japonica
Database: MapMan bin assignment (PLAZA 5.0)
Identifier: 2.1.2.1
Parent bin: Cellular respiration > glycolysis > methylglyoxal degradation

Genes assigned to this bin (4):
GLYI-11 LOC4329021 LOC4338161 LOC4338324
